Peroxisome - Leptinotarsa decemlineata (Colorado potato beetle)
KEGG pathway ldc04146
Organism: Leptinotarsa decemlineata (Colorado potato beetle) (Eukaryotes > Animals > Insects > Coleoptera)
Genes are placed on KEGG's reference pathway by orthology. The organism may not use every step.
Class: Cellular Processes > Transport and catabolism

## Interactions and regulation (reference wiring, genes placed by orthology)
* Pex13 is linked to Pex14 (relation type not given).
* Pex5 is linked to Pex14 (relation type not given).

## Genes
* Pex16 (111502161): peroxisomal membrane protein PEX16 [K13335]
* Pex3 (111506362): peroxisomal biogenesis factor 3 [K13336]
* Pex19 (111503474): peroxisomal biogenesis factor 19 [K13337]
* Pmp70 (111501970): ATP-binding cassette sub-family D member 3 [K05677; EC 7.6.2.4]
* Pex6 (111515763): peroxisome assembly factor 2-like [K13339; EC 3.6.4.-]
* Pex5 (111503829): peroxisomal targeting signal 1 receptor [K13342]
* Pex14 (111517286): peroxisomal membrane protein PEX14 isoform X1 [K13343]
* Pex13 (111504997): peroxisomal membrane protein PEX13 [K13344]
* Pex12 (111517888): peroxisome assembly protein 12 [K13345]
* 111505333: peroxisome biogenesis factor 10-like [K13346; EC 2.3.2.27]
* 111507009: peroxisome biogenesis factor 2 isoform X1 [K06664; EC 2.3.2.27, 2.3.2.36]
* 111506384: peroxisomal membrane protein 2 isoform X1 [K13347]
* 111508507: protein sym-1-like [K13348]
* 111509865: mpv17-like protein 2 [K13348]
* 111512711: protein Mpv17-like [K13348]
* 111512712: protein Mpv17-like [K13348]
* 111514440: mpv17-like protein 2 [K13348]
* 111503555: mpv17-like protein isoform X1 [K13349]
* Pex11ab (111510732): peroxisomal membrane protein 11B [K13352]
* 111502880: peroxisomal membrane protein 11C [K13353]
* PMP34 (111515425): peroxisomal membrane protein PMP34 [K13354]
* Hacl (111511260): 2-hydroxyacyl-CoA lyase 1 [K12261; EC 4.1.2.63]
* Amacr (111517351): alpha-methylacyl-CoA racemase [K01796; EC 5.1.99.4]
* 111502701: phytanoyl-CoA dioxygenase, peroxisomal-like [K00477; EC 1.14.11.18]
* 111502703: phytanoyl-CoA dioxygenase, peroxisomal-like [K00477; EC 1.14.11.18]
* 111512626: phytanoyl-CoA dioxygenase, peroxisomal-like isoform X1 [K00477; EC 1.14.11.18]
* 111503381: LOW QUALITY PROTEIN: probable peroxisomal acyl-coenzyme A oxidase 1 [K00232; EC 1.3.3.6]
* 111504524: peroxisomal acyl-coenzyme A oxidase 3 [K00232; EC 1.3.3.6]
* 111514723: peroxisomal acyl-coenzyme A oxidase 3-like [K00232; EC 1.3.3.6]
* 111505860: peroxisomal multifunctional enzyme type 2 [K12405; EC 1.1.1.-, 4.2.1.107, 4.2.1.119]
* 111506232: non-specific lipid-transfer protein [K08764; EC 2.3.1.176]
* 111505037: delta(3,5)-Delta(2,4)-dienoyl-CoA isomerase, mitochondrial isoform X1 [K12663; EC 5.3.3.21]
* ABCD (111507644): ATP-binding cassette sub-family D member 2 [K05676; EC 7.6.2.4]
* 111509416: long-chain-fatty-acid--CoA ligase 5 isoform X1 [K01897; EC 6.2.1.3]
* Acsl (111509771): LOW QUALITY PROTEIN: long-chain-fatty-acid--CoA ligase 4-like [K01897; EC 6.2.1.3]
* 111514816: long-chain-fatty-acid--CoA ligase 4-like [K01897; EC 6.2.1.3]
* 111501853: enoyl-CoA delta isomerase 2, mitochondrial-like [K13239; EC 5.3.3.8]
* Dci (111501860): enoyl-CoA delta isomerase 2, mitochondrial-like [K13239; EC 5.3.3.8]
* Dhap-at (111506264): dihydroxyacetone phosphate acyltransferase [K00649; EC 2.3.1.42]
* Agps (111504659): alkyldihydroxyacetonephosphate synthase [K00803; EC 2.5.1.26]
* 111501875: putative fatty acyl-CoA reductase CG5065 [K13356; EC 1.2.1.84]
* 111501937: putative fatty acyl-CoA reductase CG5065 [K13356; EC 1.2.1.84]
* 111504452: putative fatty acyl-CoA reductase CG5065 [K13356; EC 1.2.1.84]
* 111504881: putative fatty acyl-CoA reductase CG5065 [K13356; EC 1.2.1.84]
* 111505870: fatty acyl-CoA reductase wat-like [K13356; EC 1.2.1.84]
* 111505892: putative fatty acyl-CoA reductase CG8306 [K13356; EC 1.2.1.84]
* 111507533: putative fatty acyl-CoA reductase CG5065 [K13356; EC 1.2.1.84]
* 111508421: putative fatty acyl-CoA reductase CG5065 [K13356; EC 1.2.1.84]
* 111508528: putative fatty acyl-CoA reductase CG5065 [K13356; EC 1.2.1.84]
* 111508544: putative fatty acyl-CoA reductase CG5065 [K13356; EC 1.2.1.84]
* 111509944: fatty acyl-CoA reductase wat-like [K13356; EC 1.2.1.84]
* 111511444: fatty acyl-CoA reductase wat-like [K13356; EC 1.2.1.84]
* 111511859: fatty acyl-CoA reductase wat-like [K13356; EC 1.2.1.84]
* 111512436: fatty acyl-CoA reductase wat-like [K13356; EC 1.2.1.84]
* 111513159: fatty acyl-CoA reductase wat-like [K13356; EC 1.2.1.84]
* 111514518: putative fatty acyl-CoA reductase CG5065 [K13356; EC 1.2.1.84]
* 111515062: putative fatty acyl-CoA reductase CG5065 [K13356; EC 1.2.1.84]
* 111515162: putative fatty acyl-CoA reductase CG5065 [K13356; EC 1.2.1.84]
* 111515981: fatty acyl-CoA reductase wat-like [K13356; EC 1.2.1.84]
* Mvk (111509708): mevalonate kinase [K00869; EC 2.7.1.36]
* 111513657: phosphomevalonate kinase [K13273; EC 2.7.4.2]
* 111505492: serine--pyruvate aminotransferase, mitochondrial [K00830; EC 2.6.1.44, 2.6.1.45, 2.6.1.51]
* Daao2 (111512507): D-amino-acid oxidase-like [K00273; EC 1.4.3.3]
* Daao1 (111513009): D-aspartate oxidase [K00272; EC 1.4.3.1]
* 111505676: isocitrate dehydrogenase [NADP] cytoplasmic-like [K00031; EC 1.1.1.42]
* Idh (111508501): isocitrate dehydrogenase [NADP] cytoplasmic [K00031; EC 1.1.1.42]
* 111516188: hydroxymethylglutaryl-CoA lyase, mitochondrial [K01640; EC 4.1.3.4]
* Hao (111513430): hydroxyacid oxidase 1 [K11517; EC 1.1.3.15]
* Cat (111503833): catalase [K03781; EC 1.11.1.6]
* 111511045: catalase-like [K03781; EC 1.11.1.6]
* 111516285: catalase-like [K03781; EC 1.11.1.6]
* Prx5 (111510803): peroxiredoxin-5, mitochondrial [K11187; EC 1.11.1.24]
* 111502463: superoxide dismutase [Cu-Zn]-like [K04565; EC 1.15.1.1]
* 111502464: superoxide dismutase [Cu-Zn], chloroplastic-like [K04565; EC 1.15.1.1]
* Sod1 (111512318): superoxide dismutase [Cu-Zn] [K04565; EC 1.15.1.1]
* Sod2 (111505041): superoxide dismutase [Mn], mitochondrial [K04564; EC 1.15.1.1]
* 111508247: peroxiredoxin 1-like [K13279; EC 1.11.1.24]
* 111502823: xanthine dehydrogenase-like [K00106; EC 1.17.1.4, 1.17.3.2]
* 111508569: xanthine dehydrogenase-like [K00106; EC 1.17.1.4, 1.17.3.2]
* 111509937: indole-3-acetaldehyde oxidase-like [K00106; EC 1.17.1.4, 1.17.3.2]
* 111509938: indole-3-acetaldehyde oxidase-like [K00106; EC 1.17.1.4, 1.17.3.2]
* 111514068: xanthine dehydrogenase-like [K00106; EC 1.17.1.4, 1.17.3.2]
* 111513839: dehydrogenase/reductase SDR family member 4-like [K11147; EC 1.1.-.-]
* 111518118: dehydrogenase/reductase SDR family member 4-like [K11147; EC 1.1.-.-]
* 111518121: dehydrogenase/reductase SDR family member 4 [K11147; EC 1.1.-.-]
